Organism: Cyprinus carpio. Proteins placed by automatic annotation (unreviewed entries).

Member: medium-chain acyl-CoA dehydrogenase (EC 1.3.8.7). Genes: LOC109049067 (A0A8C1N0A2), LOC109101178 (A0A8C1P8Z9)
  hexanoyl-CoA + oxidized [electron-transfer flavoprotein] + H(+) = (2E)-hexenoyl-CoA + reduced [electron-transfer flavoprotein] [RHEA:43464]
  oxidized [electron-transfer flavoprotein] + hexadecanoyl-CoA + H(+) = (2E)-hexadecenoyl-CoA + reduced [electron-transfer flavoprotein] [RHEA:43448]
  tetradecanoyl-CoA + oxidized [electron-transfer flavoprotein] + H(+) = (2E)-tetradecenoyl-CoA + reduced [electron-transfer flavoprotein] [RHEA:47316]
  dodecanoyl-CoA + oxidized [electron-transfer flavoprotein] + H(+) = (2E)-dodecenoyl-CoA + reduced [electron-transfer flavoprotein] [RHEA:47296]
  a medium-chain 2,3-saturated fatty acyl-CoA + oxidized [electron-transfer flavoprotein] + H(+) = a medium-chain (2E)-enoyl-CoA + reduced [electron-transfer flavoprotein] [RHEA:14477]
  pentanoyl-CoA + oxidized [electron-transfer flavoprotein] + H(+) = (2E)-pentenoyl-CoA + reduced [electron-transfer flavoprotein] [RHEA:43456]
  decanoyl-CoA + oxidized [electron-transfer flavoprotein] + H(+) = (2E)-decenoyl-CoA + reduced [electron-transfer flavoprotein] [RHEA:48176]
  octanoyl-CoA + oxidized [electron-transfer flavoprotein] + H(+) = (2E)-octenoyl-CoA + reduced [electron-transfer flavoprotein] [RHEA:48180]
Member: long-chain-acyl-CoA dehydrogenase (EC 1.3.8.8). Genes: LOC109098000 (A0A8C1JWP4)
  hexanoyl-CoA + oxidized [electron-transfer flavoprotein] + H(+) = (2E)-hexenoyl-CoA + reduced [electron-transfer flavoprotein] [RHEA:43464]
  oxidized [electron-transfer flavoprotein] + hexadecanoyl-CoA + H(+) = (2E)-hexadecenoyl-CoA + reduced [electron-transfer flavoprotein] [RHEA:43448]
  tetradecanoyl-CoA + oxidized [electron-transfer flavoprotein] + H(+) = (2E)-tetradecenoyl-CoA + reduced [electron-transfer flavoprotein] [RHEA:47316]
  dodecanoyl-CoA + oxidized [electron-transfer flavoprotein] + H(+) = (2E)-dodecenoyl-CoA + reduced [electron-transfer flavoprotein] [RHEA:47296]
  decanoyl-CoA + oxidized [electron-transfer flavoprotein] + H(+) = (2E)-decenoyl-CoA + reduced [electron-transfer flavoprotein] [RHEA:48176]
  octanoyl-CoA + oxidized [electron-transfer flavoprotein] + H(+) = (2E)-octenoyl-CoA + reduced [electron-transfer flavoprotein] [RHEA:48180]
  eicosanoyl-CoA + oxidized [electron-transfer flavoprotein] + H(+) = (2E)-eicosenoyl-CoA + reduced [electron-transfer flavoprotein] [RHEA:47236]
  oxidized [electron-transfer flavoprotein] + (9Z)-octadecenoyl-CoA + H(+) = (2E,9Z)-octadecadienoyl-CoA + reduced [electron-transfer flavoprotein] [RHEA:47300]
  octadecanoyl-CoA + oxidized [electron-transfer flavoprotein] + H(+) = (2E)-octadecenoyl-CoA + reduced [electron-transfer flavoprotein] [RHEA:47240]
  a long-chain 2,3-saturated fatty acyl-CoA + oxidized [electron-transfer flavoprotein] + H(+) = a long-chain (2E)-enoyl-CoA + reduced [electron-transfer flavoprotein] [RHEA:17721]
  (5Z)-tetradecenoyl-CoA + oxidized [electron-transfer flavoprotein] + H(+) = (2E,5Z)-tetradecadienoyl-CoA + reduced [electron-transfer flavoprotein] [RHEA:47448]
  docosanoyl-CoA + oxidized [electron-transfer flavoprotein] + H(+) = (2E)-docosenoyl-CoA + reduced [electron-transfer flavoprotein] [RHEA:47228]
  tetracosanoyl-CoA + oxidized [electron-transfer flavoprotein] + H(+) = (2E)-tetracosenoyl-CoA + reduced [electron-transfer flavoprotein] [RHEA:47232]
Member: long-chain-acyl-CoA dehydrogenase (EC 1.3.8.8). Genes: LOC109098000 (A0A8C1JW27)
  hexanoyl-CoA + oxidized [electron-transfer flavoprotein] + H(+) = (2E)-hexenoyl-CoA + reduced [electron-transfer flavoprotein] [RHEA:43464]
  oxidized [electron-transfer flavoprotein] + hexadecanoyl-CoA + H(+) = (2E)-hexadecenoyl-CoA + reduced [electron-transfer flavoprotein] [RHEA:43448]
  tetradecanoyl-CoA + oxidized [electron-transfer flavoprotein] + H(+) = (2E)-tetradecenoyl-CoA + reduced [electron-transfer flavoprotein] [RHEA:47316]
  dodecanoyl-CoA + oxidized [electron-transfer flavoprotein] + H(+) = (2E)-dodecenoyl-CoA + reduced [electron-transfer flavoprotein] [RHEA:47296]
  decanoyl-CoA + oxidized [electron-transfer flavoprotein] + H(+) = (2E)-decenoyl-CoA + reduced [electron-transfer flavoprotein] [RHEA:48176]
  octanoyl-CoA + oxidized [electron-transfer flavoprotein] + H(+) = (2E)-octenoyl-CoA + reduced [electron-transfer flavoprotein] [RHEA:48180]
  octadecanoyl-CoA + oxidized [electron-transfer flavoprotein] + H(+) = (2E)-octadecenoyl-CoA + reduced [electron-transfer flavoprotein] [RHEA:47240]
  oxidized [electron-transfer flavoprotein] + (9Z)-octadecenoyl-CoA + H(+) = (2E,9Z)-octadecadienoyl-CoA + reduced [electron-transfer flavoprotein] [RHEA:47300]
  eicosanoyl-CoA + oxidized [electron-transfer flavoprotein] + H(+) = (2E)-eicosenoyl-CoA + reduced [electron-transfer flavoprotein] [RHEA:47236]
  a long-chain 2,3-saturated fatty acyl-CoA + oxidized [electron-transfer flavoprotein] + H(+) = a long-chain (2E)-enoyl-CoA + reduced [electron-transfer flavoprotein] [RHEA:17721]
  (5Z)-tetradecenoyl-CoA + oxidized [electron-transfer flavoprotein] + H(+) = (2E,5Z)-tetradecadienoyl-CoA + reduced [electron-transfer flavoprotein] [RHEA:47448]
  docosanoyl-CoA + oxidized [electron-transfer flavoprotein] + H(+) = (2E)-docosenoyl-CoA + reduced [electron-transfer flavoprotein] [RHEA:47228]
  tetracosanoyl-CoA + oxidized [electron-transfer flavoprotein] + H(+) = (2E)-tetracosenoyl-CoA + reduced [electron-transfer flavoprotein] [RHEA:47232]
Member: long-chain-acyl-CoA dehydrogenase (EC 1.3.8.8). Genes: ENSCCRG00010035155.1 (A0A8C1MQ04)
  hexanoyl-CoA + oxidized [electron-transfer flavoprotein] + H(+) = (2E)-hexenoyl-CoA + reduced [electron-transfer flavoprotein] [RHEA:43464]
  oxidized [electron-transfer flavoprotein] + hexadecanoyl-CoA + H(+) = (2E)-hexadecenoyl-CoA + reduced [electron-transfer flavoprotein] [RHEA:43448]
  tetradecanoyl-CoA + oxidized [electron-transfer flavoprotein] + H(+) = (2E)-tetradecenoyl-CoA + reduced [electron-transfer flavoprotein] [RHEA:47316]
  dodecanoyl-CoA + oxidized [electron-transfer flavoprotein] + H(+) = (2E)-dodecenoyl-CoA + reduced [electron-transfer flavoprotein] [RHEA:47296]
  decanoyl-CoA + oxidized [electron-transfer flavoprotein] + H(+) = (2E)-decenoyl-CoA + reduced [electron-transfer flavoprotein] [RHEA:48176]
  octanoyl-CoA + oxidized [electron-transfer flavoprotein] + H(+) = (2E)-octenoyl-CoA + reduced [electron-transfer flavoprotein] [RHEA:48180]
  oxidized [electron-transfer flavoprotein] + (9Z)-octadecenoyl-CoA + H(+) = (2E,9Z)-octadecadienoyl-CoA + reduced [electron-transfer flavoprotein] [RHEA:47300]
  a long-chain 2,3-saturated fatty acyl-CoA + oxidized [electron-transfer flavoprotein] + H(+) = a long-chain (2E)-enoyl-CoA + reduced [electron-transfer flavoprotein] [RHEA:17721]
  eicosanoyl-CoA + oxidized [electron-transfer flavoprotein] + H(+) = (2E)-eicosenoyl-CoA + reduced [electron-transfer flavoprotein] [RHEA:47236]
  octadecanoyl-CoA + oxidized [electron-transfer flavoprotein] + H(+) = (2E)-octadecenoyl-CoA + reduced [electron-transfer flavoprotein] [RHEA:47240]
  (5Z)-tetradecenoyl-CoA + oxidized [electron-transfer flavoprotein] + H(+) = (2E,5Z)-tetradecadienoyl-CoA + reduced [electron-transfer flavoprotein] [RHEA:47448]
  docosanoyl-CoA + oxidized [electron-transfer flavoprotein] + H(+) = (2E)-docosenoyl-CoA + reduced [electron-transfer flavoprotein] [RHEA:47228]
  tetracosanoyl-CoA + oxidized [electron-transfer flavoprotein] + H(+) = (2E)-tetracosenoyl-CoA + reduced [electron-transfer flavoprotein] [RHEA:47232]
Member: long-chain-acyl-CoA dehydrogenase (EC 1.3.8.8). Genes: ENSCCRG00010035155.1 (A0A8C1MVM8)
  hexanoyl-CoA + oxidized [electron-transfer flavoprotein] + H(+) = (2E)-hexenoyl-CoA + reduced [electron-transfer flavoprotein] [RHEA:43464]
  oxidized [electron-transfer flavoprotein] + hexadecanoyl-CoA + H(+) = (2E)-hexadecenoyl-CoA + reduced [electron-transfer flavoprotein] [RHEA:43448]
  tetradecanoyl-CoA + oxidized [electron-transfer flavoprotein] + H(+) = (2E)-tetradecenoyl-CoA + reduced [electron-transfer flavoprotein] [RHEA:47316]
  dodecanoyl-CoA + oxidized [electron-transfer flavoprotein] + H(+) = (2E)-dodecenoyl-CoA + reduced [electron-transfer flavoprotein] [RHEA:47296]
  decanoyl-CoA + oxidized [electron-transfer flavoprotein] + H(+) = (2E)-decenoyl-CoA + reduced [electron-transfer flavoprotein] [RHEA:48176]
  octanoyl-CoA + oxidized [electron-transfer flavoprotein] + H(+) = (2E)-octenoyl-CoA + reduced [electron-transfer flavoprotein] [RHEA:48180]
  oxidized [electron-transfer flavoprotein] + (9Z)-octadecenoyl-CoA + H(+) = (2E,9Z)-octadecadienoyl-CoA + reduced [electron-transfer flavoprotein] [RHEA:47300]
  eicosanoyl-CoA + oxidized [electron-transfer flavoprotein] + H(+) = (2E)-eicosenoyl-CoA + reduced [electron-transfer flavoprotein] [RHEA:47236]
  octadecanoyl-CoA + oxidized [electron-transfer flavoprotein] + H(+) = (2E)-octadecenoyl-CoA + reduced [electron-transfer flavoprotein] [RHEA:47240]
  a long-chain 2,3-saturated fatty acyl-CoA + oxidized [electron-transfer flavoprotein] + H(+) = a long-chain (2E)-enoyl-CoA + reduced [electron-transfer flavoprotein] [RHEA:17721]
  (5Z)-tetradecenoyl-CoA + oxidized [electron-transfer flavoprotein] + H(+) = (2E,5Z)-tetradecadienoyl-CoA + reduced [electron-transfer flavoprotein] [RHEA:47448]
  docosanoyl-CoA + oxidized [electron-transfer flavoprotein] + H(+) = (2E)-docosenoyl-CoA + reduced [electron-transfer flavoprotein] [RHEA:47228]
  tetracosanoyl-CoA + oxidized [electron-transfer flavoprotein] + H(+) = (2E)-tetracosenoyl-CoA + reduced [electron-transfer flavoprotein] [RHEA:47232]
Member: medium-chain acyl-CoA dehydrogenase (EC 1.3.8.7). Genes: LOC109049067 (A0A8C1N063), LOC109101178 (A0A8C1P6Z6)
  hexanoyl-CoA + oxidized [electron-transfer flavoprotein] + H(+) = (2E)-hexenoyl-CoA + reduced [electron-transfer flavoprotein] [RHEA:43464]
  tetradecanoyl-CoA + oxidized [electron-transfer flavoprotein] + H(+) = (2E)-tetradecenoyl-CoA + reduced [electron-transfer flavoprotein] [RHEA:47316]
  oxidized [electron-transfer flavoprotein] + hexadecanoyl-CoA + H(+) = (2E)-hexadecenoyl-CoA + reduced [electron-transfer flavoprotein] [RHEA:43448]
  dodecanoyl-CoA + oxidized [electron-transfer flavoprotein] + H(+) = (2E)-dodecenoyl-CoA + reduced [electron-transfer flavoprotein] [RHEA:47296]
  a medium-chain 2,3-saturated fatty acyl-CoA + oxidized [electron-transfer flavoprotein] + H(+) = a medium-chain (2E)-enoyl-CoA + reduced [electron-transfer flavoprotein] [RHEA:14477]
  pentanoyl-CoA + oxidized [electron-transfer flavoprotein] + H(+) = (2E)-pentenoyl-CoA + reduced [electron-transfer flavoprotein] [RHEA:43456]
  decanoyl-CoA + oxidized [electron-transfer flavoprotein] + H(+) = (2E)-decenoyl-CoA + reduced [electron-transfer flavoprotein] [RHEA:48176]
  octanoyl-CoA + oxidized [electron-transfer flavoprotein] + H(+) = (2E)-octenoyl-CoA + reduced [electron-transfer flavoprotein] [RHEA:48180]
Member: long-chain-acyl-CoA dehydrogenase (EC 1.3.8.8). Genes: LOC109098000 (A0A8C1QGI1)
  hexanoyl-CoA + oxidized [electron-transfer flavoprotein] + H(+) = (2E)-hexenoyl-CoA + reduced [electron-transfer flavoprotein] [RHEA:43464]
  tetradecanoyl-CoA + oxidized [electron-transfer flavoprotein] + H(+) = (2E)-tetradecenoyl-CoA + reduced [electron-transfer flavoprotein] [RHEA:47316]
  oxidized [electron-transfer flavoprotein] + hexadecanoyl-CoA + H(+) = (2E)-hexadecenoyl-CoA + reduced [electron-transfer flavoprotein] [RHEA:43448]
  dodecanoyl-CoA + oxidized [electron-transfer flavoprotein] + H(+) = (2E)-dodecenoyl-CoA + reduced [electron-transfer flavoprotein] [RHEA:47296]
  decanoyl-CoA + oxidized [electron-transfer flavoprotein] + H(+) = (2E)-decenoyl-CoA + reduced [electron-transfer flavoprotein] [RHEA:48176]
  octanoyl-CoA + oxidized [electron-transfer flavoprotein] + H(+) = (2E)-octenoyl-CoA + reduced [electron-transfer flavoprotein] [RHEA:48180]
  a long-chain 2,3-saturated fatty acyl-CoA + oxidized [electron-transfer flavoprotein] + H(+) = a long-chain (2E)-enoyl-CoA + reduced [electron-transfer flavoprotein] [RHEA:17721]
  eicosanoyl-CoA + oxidized [electron-transfer flavoprotein] + H(+) = (2E)-eicosenoyl-CoA + reduced [electron-transfer flavoprotein] [RHEA:47236]
  oxidized [electron-transfer flavoprotein] + (9Z)-octadecenoyl-CoA + H(+) = (2E,9Z)-octadecadienoyl-CoA + reduced [electron-transfer flavoprotein] [RHEA:47300]
  octadecanoyl-CoA + oxidized [electron-transfer flavoprotein] + H(+) = (2E)-octadecenoyl-CoA + reduced [electron-transfer flavoprotein] [RHEA:47240]
  (5Z)-tetradecenoyl-CoA + oxidized [electron-transfer flavoprotein] + H(+) = (2E,5Z)-tetradecadienoyl-CoA + reduced [electron-transfer flavoprotein] [RHEA:47448]
  docosanoyl-CoA + oxidized [electron-transfer flavoprotein] + H(+) = (2E)-docosenoyl-CoA + reduced [electron-transfer flavoprotein] [RHEA:47228]
  tetracosanoyl-CoA + oxidized [electron-transfer flavoprotein] + H(+) = (2E)-tetracosenoyl-CoA + reduced [electron-transfer flavoprotein] [RHEA:47232]
Member: long-chain-acyl-CoA dehydrogenase (EC 1.3.8.8). Genes: ENSCCRG00010035155.1 (A0A8C1R1K5)
  hexanoyl-CoA + oxidized [electron-transfer flavoprotein] + H(+) = (2E)-hexenoyl-CoA + reduced [electron-transfer flavoprotein] [RHEA:43464]
  tetradecanoyl-CoA + oxidized [electron-transfer flavoprotein] + H(+) = (2E)-tetradecenoyl-CoA + reduced [electron-transfer flavoprotein] [RHEA:47316]
  oxidized [electron-transfer flavoprotein] + hexadecanoyl-CoA + H(+) = (2E)-hexadecenoyl-CoA + reduced [electron-transfer flavoprotein] [RHEA:43448]
  dodecanoyl-CoA + oxidized [electron-transfer flavoprotein] + H(+) = (2E)-dodecenoyl-CoA + reduced [electron-transfer flavoprotein] [RHEA:47296]
  decanoyl-CoA + oxidized [electron-transfer flavoprotein] + H(+) = (2E)-decenoyl-CoA + reduced [electron-transfer flavoprotein] [RHEA:48176]
  octanoyl-CoA + oxidized [electron-transfer flavoprotein] + H(+) = (2E)-octenoyl-CoA + reduced [electron-transfer flavoprotein] [RHEA:48180]
  a long-chain 2,3-saturated fatty acyl-CoA + oxidized [electron-transfer flavoprotein] + H(+) = a long-chain (2E)-enoyl-CoA + reduced [electron-transfer flavoprotein] [RHEA:17721]
  octadecanoyl-CoA + oxidized [electron-transfer flavoprotein] + H(+) = (2E)-octadecenoyl-CoA + reduced [electron-transfer flavoprotein] [RHEA:47240]
  oxidized [electron-transfer flavoprotein] + (9Z)-octadecenoyl-CoA + H(+) = (2E,9Z)-octadecadienoyl-CoA + reduced [electron-transfer flavoprotein] [RHEA:47300]
  eicosanoyl-CoA + oxidized [electron-transfer flavoprotein] + H(+) = (2E)-eicosenoyl-CoA + reduced [electron-transfer flavoprotein] [RHEA:47236]
  docosanoyl-CoA + oxidized [electron-transfer flavoprotein] + H(+) = (2E)-docosenoyl-CoA + reduced [electron-transfer flavoprotein] [RHEA:47228]
  (5Z)-tetradecenoyl-CoA + oxidized [electron-transfer flavoprotein] + H(+) = (2E,5Z)-tetradecadienoyl-CoA + reduced [electron-transfer flavoprotein] [RHEA:47448]
  tetracosanoyl-CoA + oxidized [electron-transfer flavoprotein] + H(+) = (2E)-tetracosenoyl-CoA + reduced [electron-transfer flavoprotein] [RHEA:47232]
Member: long-chain-acyl-CoA dehydrogenase (EC 1.3.8.8). Genes: LOC109098000 (A0A8C1JWQ9)
  hexanoyl-CoA + oxidized [electron-transfer flavoprotein] + H(+) = (2E)-hexenoyl-CoA + reduced [electron-transfer flavoprotein] [RHEA:43464]
  tetradecanoyl-CoA + oxidized [electron-transfer flavoprotein] + H(+) = (2E)-tetradecenoyl-CoA + reduced [electron-transfer flavoprotein] [RHEA:47316]
  oxidized [electron-transfer flavoprotein] + hexadecanoyl-CoA + H(+) = (2E)-hexadecenoyl-CoA + reduced [electron-transfer flavoprotein] [RHEA:43448]
  dodecanoyl-CoA + oxidized [electron-transfer flavoprotein] + H(+) = (2E)-dodecenoyl-CoA + reduced [electron-transfer flavoprotein] [RHEA:47296]
  decanoyl-CoA + oxidized [electron-transfer flavoprotein] + H(+) = (2E)-decenoyl-CoA + reduced [electron-transfer flavoprotein] [RHEA:48176]
  octanoyl-CoA + oxidized [electron-transfer flavoprotein] + H(+) = (2E)-octenoyl-CoA + reduced [electron-transfer flavoprotein] [RHEA:48180]
  eicosanoyl-CoA + oxidized [electron-transfer flavoprotein] + H(+) = (2E)-eicosenoyl-CoA + reduced [electron-transfer flavoprotein] [RHEA:47236]
  oxidized [electron-transfer flavoprotein] + (9Z)-octadecenoyl-CoA + H(+) = (2E,9Z)-octadecadienoyl-CoA + reduced [electron-transfer flavoprotein] [RHEA:47300]
  octadecanoyl-CoA + oxidized [electron-transfer flavoprotein] + H(+) = (2E)-octadecenoyl-CoA + reduced [electron-transfer flavoprotein] [RHEA:47240]
  a long-chain 2,3-saturated fatty acyl-CoA + oxidized [electron-transfer flavoprotein] + H(+) = a long-chain (2E)-enoyl-CoA + reduced [electron-transfer flavoprotein] [RHEA:17721]
  (5Z)-tetradecenoyl-CoA + oxidized [electron-transfer flavoprotein] + H(+) = (2E,5Z)-tetradecadienoyl-CoA + reduced [electron-transfer flavoprotein] [RHEA:47448]
  docosanoyl-CoA + oxidized [electron-transfer flavoprotein] + H(+) = (2E)-docosenoyl-CoA + reduced [electron-transfer flavoprotein] [RHEA:47228]
  tetracosanoyl-CoA + oxidized [electron-transfer flavoprotein] + H(+) = (2E)-tetracosenoyl-CoA + reduced [electron-transfer flavoprotein] [RHEA:47232]
Member: long-chain-acyl-CoA dehydrogenase (EC 1.3.8.8). Genes: LOC109098000 (A0A8C1JVZ1)
  hexanoyl-CoA + oxidized [electron-transfer flavoprotein] + H(+) = (2E)-hexenoyl-CoA + reduced [electron-transfer flavoprotein] [RHEA:43464]
  tetradecanoyl-CoA + oxidized [electron-transfer flavoprotein] + H(+) = (2E)-tetradecenoyl-CoA + reduced [electron-transfer flavoprotein] [RHEA:47316]
  oxidized [electron-transfer flavoprotein] + hexadecanoyl-CoA + H(+) = (2E)-hexadecenoyl-CoA + reduced [electron-transfer flavoprotein] [RHEA:43448]
  dodecanoyl-CoA + oxidized [electron-transfer flavoprotein] + H(+) = (2E)-dodecenoyl-CoA + reduced [electron-transfer flavoprotein] [RHEA:47296]
  decanoyl-CoA + oxidized [electron-transfer flavoprotein] + H(+) = (2E)-decenoyl-CoA + reduced [electron-transfer flavoprotein] [RHEA:48176]
  octanoyl-CoA + oxidized [electron-transfer flavoprotein] + H(+) = (2E)-octenoyl-CoA + reduced [electron-transfer flavoprotein] [RHEA:48180]
  octadecanoyl-CoA + oxidized [electron-transfer flavoprotein] + H(+) = (2E)-octadecenoyl-CoA + reduced [electron-transfer flavoprotein] [RHEA:47240]
  eicosanoyl-CoA + oxidized [electron-transfer flavoprotein] + H(+) = (2E)-eicosenoyl-CoA + reduced [electron-transfer flavoprotein] [RHEA:47236]
  oxidized [electron-transfer flavoprotein] + (9Z)-octadecenoyl-CoA + H(+) = (2E,9Z)-octadecadienoyl-CoA + reduced [electron-transfer flavoprotein] [RHEA:47300]
  a long-chain 2,3-saturated fatty acyl-CoA + oxidized [electron-transfer flavoprotein] + H(+) = a long-chain (2E)-enoyl-CoA + reduced [electron-transfer flavoprotein] [RHEA:17721]
  (5Z)-tetradecenoyl-CoA + oxidized [electron-transfer flavoprotein] + H(+) = (2E,5Z)-tetradecadienoyl-CoA + reduced [electron-transfer flavoprotein] [RHEA:47448]
  docosanoyl-CoA + oxidized [electron-transfer flavoprotein] + H(+) = (2E)-docosenoyl-CoA + reduced [electron-transfer flavoprotein] [RHEA:47228]
  tetracosanoyl-CoA + oxidized [electron-transfer flavoprotein] + H(+) = (2E)-tetracosenoyl-CoA + reduced [electron-transfer flavoprotein] [RHEA:47232]
Member: long-chain-acyl-CoA dehydrogenase (EC 1.3.8.8). Genes: ENSCCRG00010035155.1 (A0A8C1MU40)
  hexanoyl-CoA + oxidized [electron-transfer flavoprotein] + H(+) = (2E)-hexenoyl-CoA + reduced [electron-transfer flavoprotein] [RHEA:43464]
  tetradecanoyl-CoA + oxidized [electron-transfer flavoprotein] + H(+) = (2E)-tetradecenoyl-CoA + reduced [electron-transfer flavoprotein] [RHEA:47316]
  oxidized [electron-transfer flavoprotein] + hexadecanoyl-CoA + H(+) = (2E)-hexadecenoyl-CoA + reduced [electron-transfer flavoprotein] [RHEA:43448]
  dodecanoyl-CoA + oxidized [electron-transfer flavoprotein] + H(+) = (2E)-dodecenoyl-CoA + reduced [electron-transfer flavoprotein] [RHEA:47296]
  decanoyl-CoA + oxidized [electron-transfer flavoprotein] + H(+) = (2E)-decenoyl-CoA + reduced [electron-transfer flavoprotein] [RHEA:48176]
  octanoyl-CoA + oxidized [electron-transfer flavoprotein] + H(+) = (2E)-octenoyl-CoA + reduced [electron-transfer flavoprotein] [RHEA:48180]
  octadecanoyl-CoA + oxidized [electron-transfer flavoprotein] + H(+) = (2E)-octadecenoyl-CoA + reduced [electron-transfer flavoprotein] [RHEA:47240]
  oxidized [electron-transfer flavoprotein] + (9Z)-octadecenoyl-CoA + H(+) = (2E,9Z)-octadecadienoyl-CoA + reduced [electron-transfer flavoprotein] [RHEA:47300]
  eicosanoyl-CoA + oxidized [electron-transfer flavoprotein] + H(+) = (2E)-eicosenoyl-CoA + reduced [electron-transfer flavoprotein] [RHEA:47236]
  a long-chain 2,3-saturated fatty acyl-CoA + oxidized [electron-transfer flavoprotein] + H(+) = a long-chain (2E)-enoyl-CoA + reduced [electron-transfer flavoprotein] [RHEA:17721]
  (5Z)-tetradecenoyl-CoA + oxidized [electron-transfer flavoprotein] + H(+) = (2E,5Z)-tetradecadienoyl-CoA + reduced [electron-transfer flavoprotein] [RHEA:47448]
  docosanoyl-CoA + oxidized [electron-transfer flavoprotein] + H(+) = (2E)-docosenoyl-CoA + reduced [electron-transfer flavoprotein] [RHEA:47228]
  tetracosanoyl-CoA + oxidized [electron-transfer flavoprotein] + H(+) = (2E)-tetracosenoyl-CoA + reduced [electron-transfer flavoprotein] [RHEA:47232]
Member: long-chain-acyl-CoA dehydrogenase (EC 1.3.8.8). Genes: LOC109098000 (A0A8C1JY10), ENSCCRG00010035155.1 (A0A8C1MVH7)
  hexanoyl-CoA + oxidized [electron-transfer flavoprotein] + H(+) = (2E)-hexenoyl-CoA + reduced [electron-transfer flavoprotein] [RHEA:43464]
  tetradecanoyl-CoA + oxidized [electron-transfer flavoprotein] + H(+) = (2E)-tetradecenoyl-CoA + reduced [electron-transfer flavoprotein] [RHEA:47316]
  oxidized [electron-transfer flavoprotein] + hexadecanoyl-CoA + H(+) = (2E)-hexadecenoyl-CoA + reduced [electron-transfer flavoprotein] [RHEA:43448]
  dodecanoyl-CoA + oxidized [electron-transfer flavoprotein] + H(+) = (2E)-dodecenoyl-CoA + reduced [electron-transfer flavoprotein] [RHEA:47296]
  decanoyl-CoA + oxidized [electron-transfer flavoprotein] + H(+) = (2E)-decenoyl-CoA + reduced [electron-transfer flavoprotein] [RHEA:48176]
  octanoyl-CoA + oxidized [electron-transfer flavoprotein] + H(+) = (2E)-octenoyl-CoA + reduced [electron-transfer flavoprotein] [RHEA:48180]
  oxidized [electron-transfer flavoprotein] + (9Z)-octadecenoyl-CoA + H(+) = (2E,9Z)-octadecadienoyl-CoA + reduced [electron-transfer flavoprotein] [RHEA:47300]
  eicosanoyl-CoA + oxidized [electron-transfer flavoprotein] + H(+) = (2E)-eicosenoyl-CoA + reduced [electron-transfer flavoprotein] [RHEA:47236]
  octadecanoyl-CoA + oxidized [electron-transfer flavoprotein] + H(+) = (2E)-octadecenoyl-CoA + reduced [electron-transfer flavoprotein] [RHEA:47240]
  a long-chain 2,3-saturated fatty acyl-CoA + oxidized [electron-transfer flavoprotein] + H(+) = a long-chain (2E)-enoyl-CoA + reduced [electron-transfer flavoprotein] [RHEA:17721]
  (5Z)-tetradecenoyl-CoA + oxidized [electron-transfer flavoprotein] + H(+) = (2E,5Z)-tetradecadienoyl-CoA + reduced [electron-transfer flavoprotein] [RHEA:47448]
  docosanoyl-CoA + oxidized [electron-transfer flavoprotein] + H(+) = (2E)-docosenoyl-CoA + reduced [electron-transfer flavoprotein] [RHEA:47228]
  tetracosanoyl-CoA + oxidized [electron-transfer flavoprotein] + H(+) = (2E)-tetracosenoyl-CoA + reduced [electron-transfer flavoprotein] [RHEA:47232]

Pathway: mitochondrial fatty acid beta-oxidation (lipid metabolism) in Cyprinus carpio.
